# Purine metabolism - Shewanella yunxiaonensis
KEGG pathway syk00230
Organism: Shewanella yunxiaonensis (Prokaryotes > Bacteria > other Gammaproteobacteria > Shewanella)
Genes are placed on KEGG's reference pathway by orthology. The organism may not use every step.
Class: Metabolism > Nucleotide metabolism

[De novo purine biosynthesis, PRPP + glutamine => IMP (module M00048, complete in this genome)]
1) 5-Phospho-alpha-D-ribose 1-diphosphate + L-Glutamine => 5-Phosphoribosylamine. 5-Phosphoribosylamine + Diphosphate + L-Glutamate <=> L-Glutamine + 5-Phospho-alpha-D-ribose 1-diphosphate + H2O (R01072, EC 2.4.2.14). Catalysed by amidophosphoribosyltransferase: purF (KDN34_07205).
2) 5-Phosphoribosylamine => 5'-Phosphoribosylglycinamide. ATP + 5-Phosphoribosylamine + Glycine <=> ADP + Orthophosphate + 5'-Phosphoribosylglycinamide (R04144, EC 6.3.4.13). Catalysed by phosphoribosylamine---glycine ligase: purD (KDN34_01445).
3) 5'-Phosphoribosylglycinamide => 5'-Phosphoribosyl-N-formylglycinamide. 10-Formyltetrahydrofolate + 5'-Phosphoribosylglycinamide <=> Tetrahydrofolate + 5'-Phosphoribosyl-N-formylglycinamide (R04325, EC 2.1.2.2). Catalysed by phosphoribosylglycinamide formyltransferase 1: purN (KDN34_09905). Alternatively: Formate + ATP + 5'-Phosphoribosylglycinamide <=> ADP + Orthophosphate + 5'-Phosphoribosyl-N-formylglycinamide (R06974, EC 6.3.1.21). Catalysed by phosphoribosylglycinamide formyltransferase 2: purT (KDN34_03835).
4) 5'-Phosphoribosyl-N-formylglycinamide => 2-(Formamido)-N1-(5'-phosphoribosyl)acetamidine. ATP + 5'-Phosphoribosyl-N-formylglycinamide + L-Glutamine + H2O <=> ADP + Orthophosphate + 2-(Formamido)-N1-(5'-phosphoribosyl)acetamidine + L-Glutamate (R04463, EC 6.3.5.3). Catalysed by phosphoribosylformylglycinamidine synthase: purL (KDN34_10795).
5) 2-(Formamido)-N1-(5'-phosphoribosyl)acetamidine => Aminoimidazole ribotide. ATP + 2-(Formamido)-N1-(5'-phosphoribosyl)acetamidine <=> ADP + Orthophosphate + Aminoimidazole ribotide (R04208, EC 6.3.3.1). Catalysed by phosphoribosylformylglycinamidine cyclo-ligase: purM (KDN34_09900).
6) Aminoimidazole ribotide => 5-Carboxyamino-1-(5-phospho-D-ribosyl)imidazole. ATP + Aminoimidazole ribotide + HCO3- <=> ADP + Orthophosphate + 5-Carboxyamino-1-(5-phospho-D-ribosyl)imidazole (R07404, EC 6.3.4.18). Catalysed by 5-(carboxyamino)imidazole ribonucleotide synthase: purK (KDN34_11210).
7) 5-Carboxyamino-1-(5-phospho-D-ribosyl)imidazole <=> 1-(5-Phospho-D-ribosyl)-5-amino-4-imidazolecarboxylate (R07405, EC 5.4.99.18). Catalysed by 5-(carboxyamino)imidazole ribonucleotide mutase: purE (KDN34_11205).
8) 1-(5-Phospho-D-ribosyl)-5-amino-4-imidazolecarboxylate <=> 1-(5'-Phosphoribosyl)-5-amino-4-(N-succinocarboxamide)-imidazole. ATP + 1-(5-Phospho-D-ribosyl)-5-amino-4-imidazolecarboxylate + L-Aspartate <=> ADP + Orthophosphate + 1-(5'-Phosphoribosyl)-5-amino-4-(N-succinocarboxamide)-imidazole (R04591, EC 6.3.2.6). Catalysed by phosphoribosylaminoimidazole-succinocarboxamide synthase: KDN34_01985.
9) 1-(5'-Phosphoribosyl)-5-amino-4-(N-succinocarboxamide)-imidazole <=> 1-(5'-Phosphoribosyl)-5-amino-4-imidazolecarboxamide. 1-(5'-Phosphoribosyl)-5-amino-4-(N-succinocarboxamide)-imidazole <=> Fumarate + 1-(5'-Phosphoribosyl)-5-amino-4-imidazolecarboxamide (R04559, EC 4.3.2.2). Catalysed by adenylosuccinate lyase: purB (KDN34_09875).
10) 1-(5'-Phosphoribosyl)-5-amino-4-imidazolecarboxamide => 1-(5'-Phosphoribosyl)-5-formamido-4-imidazolecarboxamide. 10-Formyltetrahydrofolate + 1-(5'-Phosphoribosyl)-5-amino-4-imidazolecarboxamide <=> Tetrahydrofolate + 1-(5'-Phosphoribosyl)-5-formamido-4-imidazolecarboxamide (R04560, EC 2.1.2.3). Catalysed by phosphoribosylaminoimidazolecarboxamide formyltransferase / IMP cyclohydrolase: purH (KDN34_01450).
11) 1-(5'-Phosphoribosyl)-5-formamido-4-imidazolecarboxamide <=> IMP. IMP + H2O <=> 1-(5'-Phosphoribosyl)-5-formamido-4-imidazolecarboxamide (R01127, EC 3.5.4.10). Catalysed by phosphoribosylaminoimidazolecarboxamide formyltransferase / IMP cyclohydrolase: purH.

[Guanine ribonucleotide biosynthesis, IMP => GDP,GTP (module M00050, complete in this genome)]
1) IMP => Xanthosine 5'-phosphate. IMP + NAD+ + H2O <=> Xanthosine 5'-phosphate + NADH + H+ (R01130, EC 1.1.1.205). Catalysed by IMP dehydrogenase: guaB (KDN34_10815).
2) Xanthosine 5'-phosphate => GMP. ATP + Xanthosine 5'-phosphate + Ammonia <=> AMP + Diphosphate + GMP (R01230, EC 6.3.5.2). Catalysed by GMP synthase (glutamine-hydrolysing): guaA (KDN34_10810). Alternatively: ATP + Xanthosine 5'-phosphate + L-Glutamine + H2O <=> AMP + Diphosphate + GMP + L-Glutamate (R01231, EC 6.3.5.2). Catalysed by GMP synthase (glutamine-hydrolysing): guaA.
3) GMP <=> GDP. ATP + GMP <=> ADP + GDP (R00332, EC 2.7.4.8). Catalysed by guanylate kinase: gmk (KDN34_16205).
4) GDP <=> GTP. ATP + GDP <=> ADP + GTP (R00330, EC 2.7.4.6). Catalysed by nucleoside-diphosphate kinase: ndk (KDN34_06225).

[Adenine ribonucleotide biosynthesis, IMP => ADP,ATP (module M00049, complete in this genome)]
1) IMP => N6-(1,2-Dicarboxyethyl)-AMP. GTP + IMP + L-Aspartate <=> GDP + Orthophosphate + N6-(1,2-Dicarboxyethyl)-AMP (R01135, EC 6.3.4.4). Catalysed by adenylosuccinate synthase: KDN34_02180.
2) N6-(1,2-Dicarboxyethyl)-AMP => AMP. N6-(1,2-Dicarboxyethyl)-AMP <=> Fumarate + AMP (R01083, EC 4.3.2.2). Catalysed by adenylosuccinate lyase: purB.
3) AMP <=> ADP. ATP + AMP <=> 2 ADP (R00127, EC 2.7.4.3). Catalysed by adenylate kinase: adk (KDN34_06275).
4) ADP <=> ATP. ATP + NDP <=> ADP + Nucleoside triphosphate (R00331, EC 2.7.4.6). Catalysed by nucleoside-diphosphate kinase: ndk.

[Deoxyribonucleotide biosynthesis, ADP/GDP/CDP/UDP => dATP/dGTP/dCTP/dUTP (module M00053, complete in this genome)]
1) ADP => dADP. dADP + Thioredoxin disulfide + H2O <=> Thioredoxin + ADP (R02017, EC 1.17.4.1). Catalysed by ribonucleoside-diphosphate reductase alpha chain: nrdA (KDN34_08985); ribonucleoside-diphosphate reductase beta chain: nrdB (KDN34_08990).
2) dADP <=> dATP. ATP + dADP <=> ADP + dATP (R01137, EC 2.7.4.6). Catalysed by nucleoside-diphosphate kinase: ndk.
3) New starting compound: GDP => dGDP. dGDP + Thioredoxin disulfide + H2O <=> GDP + Thioredoxin (R02019, EC 1.17.4.1). Catalysed by ribonucleoside-diphosphate reductase alpha chain: nrdA; ribonucleoside-diphosphate reductase beta chain: nrdB.
4) dGDP <=> dGTP. ATP + dGDP <=> ADP + dGTP (R01857, EC 2.7.4.6). Catalysed by nucleoside-diphosphate kinase: ndk.
5) New starting compound: CDP => dCDP. dCDP + Thioredoxin disulfide + H2O <=> Thioredoxin + CDP (R02024, EC 1.17.4.1). Catalysed by ribonucleoside-diphosphate reductase alpha chain: nrdA; ribonucleoside-diphosphate reductase beta chain: nrdB.
6) dCDP => dCTP. ATP + dCDP <=> ADP + dCTP (R02326, EC 2.7.4.6). Catalysed by nucleoside-diphosphate kinase: ndk.
7) New starting compound: UDP => dUDP. dUDP + Thioredoxin disulfide + H2O <=> Thioredoxin + UDP (R02018, EC 1.17.4.1). Catalysed by ribonucleoside-diphosphate reductase alpha chain: nrdA; ribonucleoside-diphosphate reductase beta chain: nrdB.
8) dUDP => dUTP. ATP + dUDP <=> ADP + dUTP (R02331, EC 2.7.4.6). Catalysed by nucleoside-diphosphate kinase: ndk.

[Adenine ribonucleotide degradation, AMP => Urate (module M00958, partly present)]
1) AMP => IMP. Reaction R00181. No gene is listed for this step.
2) IMP => Inosine. IMP + H2O <=> Inosine + Orthophosphate (R01126, EC 3.1.3.5, 3.1.3.-). Catalysed by 5'-nucleotidase: KDN34_10870; 5'-nucleotidase: KDN34_09910; 5'/3'-nucleotidase: surE (KDN34_11330); GMP/IMP 5'-nucleotidase: yrfG (KDN34_00755).
3) From the substrate of step 1: AMP => Adenosine. AMP + H2O <=> Adenosine + Orthophosphate (R00183, EC 3.1.3.5). Catalysed by 5'-nucleotidase: KDN34_10870; 5'-nucleotidase: KDN34_09910; 5'/3'-nucleotidase: surE.
4) Adenosine => Inosine. Adenosine + H2O <=> Inosine + Ammonia (R01560, EC 3.5.4.4). Catalysed by adenosine deaminase: add (KDN34_17210); purine-nucleoside/S-methyl-5'-thioadenosine phosphorylase / adenosine deaminase: pgeF (KDN34_13105).
5) Inosine <=> Hypoxanthine. Inosine + Orthophosphate <=> Hypoxanthine + alpha-D-Ribose 1-phosphate (R01863, EC 2.4.2.1). Catalysed by purine-nucleoside phosphorylase: deoD (KDN34_04085); purine-nucleoside/S-methyl-5'-thioadenosine phosphorylase / adenosine deaminase: pgeF; purine/pyrimidine-nucleoside phosphorylase: KDN34_02600.
6) Hypoxanthine => Xanthine. Reaction R01768 or R01769. No gene is listed for this step.
7) Xanthine => Urate. Reaction R02103 or R02107. No gene is listed for this step.

[Guanine ribonucleotide degradation, GMP => Urate (module M00959, partly present)]
1) GMP => Guanosine. GMP + H2O <=> Guanosine + Orthophosphate (R01227, EC 3.1.3.5, 3.1.3.-). Catalysed by 5'-nucleotidase: KDN34_10870; 5'-nucleotidase: KDN34_09910; 5'/3'-nucleotidase: surE; GMP/IMP 5'-nucleotidase: yrfG.
2) Guanosine <=> Guanine. Guanosine + Orthophosphate <=> Guanine + alpha-D-Ribose 1-phosphate (R02147, EC 2.4.2.1). Catalysed by purine-nucleoside phosphorylase: deoD; purine-nucleoside/S-methyl-5'-thioadenosine phosphorylase / adenosine deaminase: pgeF; purine/pyrimidine-nucleoside phosphorylase: KDN34_02600.
3) Guanine => Xanthine. Reaction R01676. No gene is listed for this step.
4) Xanthine => Urate. Reaction R02103 or R02107. No gene is listed for this step.

[Further reactions]
  D-Ribose 5-phosphate => 5-Phospho-alpha-D-ribose 1-diphosphate. ATP + D-Ribose 5-phosphate <=> AMP + 5-Phospho-alpha-D-ribose 1-diphosphate (R01049, EC 2.7.6.1). Catalysed by ribose-phosphate pyrophosphokinase: KDN34_12455.
  1-(5'-Phosphoribosyl)-5-amino-4-imidazolecarboxamide <=> 5-Amino-4-imidazolecarboxyamide. 1-(5'-Phosphoribosyl)-5-amino-4-imidazolecarboxamide + Diphosphate <=> 5-Amino-4-imidazolecarboxyamide + 5-Phospho-alpha-D-ribose 1-diphosphate (R04378, EC 2.4.2.7). Catalysed by adenine phosphoribosyltransferase: apt (KDN34_06245).
  AMP => Adenine. AMP + H2O <=> Adenine + D-Ribose 5-phosphate (R00182, EC 3.2.2.4). Catalysed by pyrimidine/purine-5'-nucleotide nucleosidase: KDN34_11445.
  Hypoxanthine => IMP. IMP + Diphosphate <=> Hypoxanthine + 5-Phospho-alpha-D-ribose 1-diphosphate (R01132, EC 2.4.2.8). Catalysed by hypoxanthine phosphoribosyltransferase: hpt (KDN34_03495).
  Adenine <=> Deoxyadenosine. Deoxyadenosine + Orthophosphate <=> Adenine + 2-Deoxy-D-ribose 1-phosphate (R02557, EC 2.4.2.1). Catalysed by purine-nucleoside phosphorylase: deoD.
  dAMP <=> dADP. ATP + dAMP <=> ADP + dADP (R01547, EC 2.7.4.3). Catalysed by adenylate kinase: adk.
  dAMP <=> Deoxyadenosine. dAMP + H2O <=> Deoxyadenosine + Orthophosphate (R02088, EC 3.1.3.5, 3.1.3.89). Catalysed by 5'-nucleotidase: KDN34_10870; 5'-nucleotidase: KDN34_09910; 5'/3'-nucleotidase: surE; 5'-deoxynucleotidase: yfbR (KDN34_08900).
  Deoxyadenosine => Deoxyinosine. Deoxyadenosine + H2O <=> Deoxyinosine + Ammonia (R02556, EC 3.5.4.4). Catalysed by adenosine deaminase: add.
  Deoxyinosine <=> Hypoxanthine. Deoxyinosine + Orthophosphate <=> Hypoxanthine + 2-Deoxy-D-ribose 1-phosphate (R02748, EC 2.4.2.1). Catalysed by purine-nucleoside phosphorylase: deoD.
  AMP <=> Adenine. AMP + Diphosphate <=> Adenine + 5-Phospho-alpha-D-ribose 1-diphosphate (R00190, EC 2.4.2.7). Catalysed by adenine phosphoribosyltransferase: apt.
  Inosine <=> IMP. ATP + Inosine <=> ADP + IMP (R01131, EC 2.7.1.73). Catalysed by inosine kinase: KDN34_06285.
  Adenosine <=> Adenine. Adenosine + Orthophosphate <=> Adenine + alpha-D-Ribose 1-phosphate (R01561, EC 2.4.2.1). Catalysed by purine-nucleoside phosphorylase: deoD; purine-nucleoside/S-methyl-5'-thioadenosine phosphorylase / adenosine deaminase: pgeF; purine/pyrimidine-nucleoside phosphorylase: KDN34_02600.
  Xanthine => Xanthosine 5'-phosphate. Xanthosine 5'-phosphate + Diphosphate <=> Xanthine + 5-Phospho-alpha-D-ribose 1-diphosphate (R02142, EC 2.4.2.8). Catalysed by hypoxanthine phosphoribosyltransferase: hpt.
  Xanthosine 5'-phosphate => Xanthosine. Xanthosine 5'-phosphate + H2O <=> Xanthosine + Orthophosphate (R02719, EC 3.1.3.5). Catalysed by 5'-nucleotidase: KDN34_10870; 5'-nucleotidase: KDN34_09910; 5'/3'-nucleotidase: surE.
  Xanthosine <=> Xanthine. Xanthosine + Orthophosphate <=> Xanthine + alpha-D-Ribose 1-phosphate (R02297, EC 2.4.2.1). Catalysed by purine-nucleoside phosphorylase: deoD; purine/pyrimidine-nucleoside phosphorylase: KDN34_02600.
  P1,P4-Bis(5'-adenosyl)tetraphosphate => ADP. P1,P4-Bis(5'-adenosyl)tetraphosphate + H2O <=> 2 ADP (R00125, EC 3.6.1.41). Catalysed by bis(5'-nucleosyl)-tetraphosphatase (symmetrical): KDN34_03780.
  ATP => AMP. ATP + H2O <=> AMP + Diphosphate (R00087, EC 3.6.1.9). Catalysed by nucleoside triphosphate diphosphatase: mazG (KDN34_11370).
  ATP => 3',5'-Cyclic AMP. ATP <=> 3',5'-Cyclic AMP + Diphosphate (R00089, EC 4.6.1.1). Catalysed by adenylate cyclase: KDN34_12020; adenylate cyclase, class 1: KDN34_01645.
  3',5'-Cyclic AMP => AMP. 3',5'-Cyclic AMP + H2O <=> AMP (R00191, EC 3.1.4.53). Catalysed by 3',5'-cyclic-AMP phosphodiesterase: cpdA (KDN34_14580).
  ATP => dATP. ATP + Formate <=> dATP + CO2 + H2O (R11634, EC 1.1.98.6). Catalysed by ribonucleoside-triphosphate reductase (formate): nrdD (KDN34_10335).
  GMP <=> Guanosine. ATP + Guanosine <=> ADP + GMP (R01228, EC 2.7.1.73). Catalysed by inosine kinase: KDN34_06285.
  Guanine => GMP. GMP + Diphosphate <=> Guanine + 5-Phospho-alpha-D-ribose 1-diphosphate (R01229, EC 2.4.2.8). Catalysed by hypoxanthine phosphoribosyltransferase: hpt.
  dGTP => dGMP. dGTP + H2O <=> dGMP + Diphosphate (R01855, EC 3.6.1.-). Catalysed by XTP/dITP diphosphohydrolase: rdgB (KDN34_04285).
  dGMP <=> Deoxyguanosine. dGMP + H2O <=> Deoxyguanosine + Orthophosphate (R01968, EC 3.1.3.5, 3.1.3.89). Catalysed by 5'-nucleotidase: KDN34_10870; 5'-nucleotidase: KDN34_09910; 5'/3'-nucleotidase: surE; 5'-deoxynucleotidase: yfbR.
  dGMP <=> dGDP. ATP + dGMP <=> ADP + dGDP (R02090, EC 2.7.4.8). Catalysed by guanylate kinase: gmk.
  N6-Succino-2-amino-2'-deoxyadenylate => dZMP. N6-Succino-2-amino-2'-deoxyadenylate <=> dZMP + Fumarate (R12851, EC 4.3.2.2). Catalysed by adenylosuccinate lyase: purB.
  dZMP => dZDP. dZMP + ATP <=> dZDP + ADP (R12852, EC 2.7.4.8). Catalysed by guanylate kinase: gmk.
  dZDP => dZTP. dZDP + ATP <=> dZTP + ADP (R12853, EC 2.7.4.6). Catalysed by nucleoside-diphosphate kinase: ndk.
  Deoxyguanosine <=> Guanine. Deoxyguanosine + Orthophosphate <=> Guanine + 2-Deoxy-D-ribose 1-phosphate (R01969, EC 2.4.2.1). Catalysed by purine-nucleoside phosphorylase: deoD.
  dGTP => Deoxyguanosine. dGTP + H2O <=> Deoxyguanosine + Triphosphate (R01856, EC 3.1.5.1). Catalysed by dGTPase: KDN34_08905, dgt (KDN34_09040).
  GTP => GMP. GTP + H2O <=> GMP + Diphosphate (R00426, EC 3.6.1.9). Catalysed by nucleoside triphosphate diphosphatase: mazG.
  GTP => Guanosine 3'-diphosphate 5'-triphosphate. ATP + GTP <=> AMP + Guanosine 3'-diphosphate 5'-triphosphate (R00429, EC 2.7.6.5). Catalysed by GTP pyrophosphokinase: relA (KDN34_11375); GTP diphosphokinase / guanosine-3',5'-bis(diphosphate) 3'-diphosphatase: spoT (KDN34_16215).
  Guanosine 3'-diphosphate 5'-triphosphate <=> Guanosine 3',5'-bis(diphosphate). Guanosine 3'-diphosphate 5'-triphosphate + H2O <=> Guanosine 3',5'-bis(diphosphate) + Orthophosphate (R03409, EC 3.6.1.11, 3.6.1.40). Catalysed by exopolyphosphatase / guanosine-5'-triphosphate,3'-diphosphate pyrophosphatase: KDN34_07290, KDN34_15760.
  Guanosine 3',5'-bis(diphosphate) <=> GDP. Guanosine 3',5'-bis(diphosphate) + H2O <=> GDP + Diphosphate (R00336, EC 3.1.7.2). Catalysed by GTP diphosphokinase / guanosine-3',5'-bis(diphosphate) 3'-diphosphatase: spoT.
  GTP => 3',5'-Cyclic GMP. GTP <=> 3',5'-Cyclic GMP + Diphosphate (R00434, EC 4.6.1.1). Catalysed by adenylate cyclase: KDN34_12020; adenylate cyclase, class 1: KDN34_01645.
  GTP => dGTP. GTP + Formate <=> dGTP + CO2 + H2O (R11633, EC 1.1.98.6). Catalysed by ribonucleoside-triphosphate reductase (formate): nrdD.
  ITP => IDP. ITP + H2O <=> IDP + Orthophosphate (R00719, EC 3.6.1.73). Catalysed by inosine/xanthosine triphosphatase: yjjX (KDN34_03425).
  IDP <=> ITP. ATP + IDP <=> ADP + ITP (R00722, EC 2.7.4.6). Catalysed by nucleoside-diphosphate kinase: ndk.
  ITP => IMP. ITP + H2O <=> IMP + Diphosphate (R00720, EC 3.6.1.66). Catalysed by XTP/dITP diphosphohydrolase: rdgB; nucleoside triphosphate diphosphatase: mazG.
  ADP-ribose => D-Ribose 5-phosphate. ADP-ribose + H2O <=> AMP + D-Ribose 5-phosphate (R01054, EC 3.6.1.13, 3.6.1.-). Catalysed by ADP-ribose diphosphatase: nudF (KDN34_14590); ADP compounds hydrolase: nudE (KDN34_00760).
  alpha-D-Ribose 1-phosphate <=> D-Ribose 5-phosphate (R01057, EC 5.4.2.2, 5.4.2.7). Catalysed by phosphoglucomutase: pgm (KDN34_08855); phosphopentomutase: KDN34_04080.
  XTP => Xanthosine 5'-phosphate. XTP + H2O <=> Xanthosine 5'-phosphate + Diphosphate (R02720, EC 3.6.1.66). Catalysed by XTP/dITP diphosphohydrolase: rdgB.
  dIDP <=> dITP. ATP + dIDP <=> ADP + dITP (R03530, EC 2.7.4.6). Catalysed by nucleoside-diphosphate kinase: ndk.
  dITP => 2'-Deoxyinosine 5'-phosphate. dITP + H2O <=> 2'-Deoxyinosine 5'-phosphate + Diphosphate (R03531, EC 3.6.1.66). Catalysed by XTP/dITP diphosphohydrolase: rdgB.
  2',3'-Cyclic AMP => 3'-AMP. 2',3'-Cyclic AMP + H2O <=> 3'-AMP (R03537, EC 3.1.4.16). Catalysed by 2',3'-cyclic-nucleotide 2'-phosphodiesterase / 3'-nucleotidase: KDN34_07390.
  3'-AMP => Adenosine. 3'-AMP + H2O <=> Adenosine + Orthophosphate (R01562, EC 3.1.3.6). Catalysed by 2',3'-cyclic-nucleotide 2'-phosphodiesterase / 3'-nucleotidase: KDN34_07390; 5'/3'-nucleotidase: surE.
  2',3'-Cyclic GMP => Guanosine 3'-phosphate. 2',3'-Cyclic GMP + H2O <=> Guanosine 3'-phosphate (R05135, EC 3.1.4.16). Catalysed by 2',3'-cyclic-nucleotide 2'-phosphodiesterase / 3'-nucleotidase: KDN34_07390.
  Guanosine 3'-phosphate => Guanosine. Guanosine 3'-phosphate + H2O <=> Guanosine + Orthophosphate (R02148, EC 3.1.3.6). Catalysed by 2',3'-cyclic-nucleotide 2'-phosphodiesterase / 3'-nucleotidase: KDN34_07390; 5'/3'-nucleotidase: surE.
  Sulfate => Adenylyl sulfate. ATP + Sulfate <=> Diphosphate + Adenylyl sulfate (R00529, EC 2.7.7.4). Catalysed by sulfate adenylyltransferase subunit 1: cysN (KDN34_05680); sulfate adenylyltransferase subunit 2: cysD (KDN34_05675).
  Adenylyl sulfate => 3'-Phosphoadenylyl sulfate. ATP + Adenylyl sulfate <=> ADP + 3'-Phosphoadenylyl sulfate (R00509, EC 2.7.1.25). Catalysed by adenylylsulfate kinase: cysC (KDN34_05690).

[Modules complete in this genome]
  De novo purine biosynthesis, PRPP + glutamine => IMP (M00048)
  Adenine ribonucleotide biosynthesis, IMP => ADP,ATP (M00049)
  Guanine ribonucleotide biosynthesis, IMP => GDP,GTP (M00050)
  Deoxyribonucleotide biosynthesis, ADP/GDP/CDP/UDP => dATP/dGTP/dCTP/dUTP (M00053)
  PRPP biosynthesis, ribose-5P => PRPP (M00005)
